One subsystem of Gut microbiome atlas model msp_0156, a genome-scale metabolic model of unclassified Parabacteroides (metagenomic species pangenome msp_0156): 4 reactions.
The model file names no subsystems; reactions are grouped by the subsystem or pathway that their identifiers have in BiGG, VMH, KEGG or MetaCyc, so a group may be only a fragment of its pathway.

- L-Lysine <=> L-beta-Lysine in the cytosol. L-Lysine 2,3-aminomutase (EC 5.4.3.2), no gene assigned.
- L-Lysine + H+ => CO2 + Cadaverine in the cytosol. L-Lysine carboxy-lyase (EC 4.1.1.18), no gene assigned.
- Butyryl-CoA + Acetoacetate <=> Butyrate + Acetoacetyl-CoA in the cytosol. Butanoyl-CoA:acetoacetate CoA-transferase (EC 2.8.3.9), no gene assigned.
- Glycine + 4-Trimethylammoniobutanal <=> 3-Hydroxy-N6,N6,N6-trimethyl-L-lysine in the cytosol. 5,10-Methylenetetrahydrofolate:glycine hydroxymethyltransferase (EC 2.1.2.1, 4.1.2.-), no gene assigned.

Subsystem: Lysine degradation